Organism: Quercus lobata
Source: MapMan bin assignment (PLAZA 5.0)

Genes assigned to this bin (1):
- PSAN (photosystem I reaction center subunit PSI-N, chloroplast, putative / PSI-N, putative (PSAN))

MapMan bin: Photosynthesis > photophosphorylation > photosystem I > PS-I complex > component PsaN
Identifier: 1.1.4.2.14
Parent bin: Photosynthesis > photophosphorylation > photosystem I > PS-I complex
